# Proteasome - Actinomadura parvosata subsp. kistnae
KEGG pathway noa03050
Organism: Actinomadura parvosata subsp. kistnae (Prokaryotes > Bacteria > Actinomycetota > Nonomuraea)
The steps and any description are KEGG's general ones. This genome's genes are matched to them by orthology.
Only part of this genome's gene assignments is listed here.
Class: Genetic Information Processing > Folding, sorting and degradation

Genes
  BKM31_06465: proteasome subunit alpha [K03432; EC 3.4.25.1]
  BKM31_06460: proteasome subunit beta [K03433; EC 3.4.25.1]
